EMBL GEMs Clostridium cellulosi: Methionine Metabolism
Organism: Clostridium cellulosi
14 reactions and 11 genes.
The model file names no subsystems; reactions are grouped by the subsystem or pathway that their identifiers have in BiGG, VMH, KEGG or MetaCyc, so a group may be only a fragment of its pathway.

- S-Adenosyl-L-homocysteine + H2O <-> Adenosine + L-Homocysteine in the cytosol. Adenosylhomocysteinase (EC 3.3.1.1), no gene assigned.
- L-Homocysteine + L-Serine -> L-Cystathionine + H2O in the cytosol. Cystathionine beta synthase (EC 4.2.1.22), encoded by WP_045085410.1.
- L-Cystathionine + H2O -> 2-Oxobutanoate + L-Cysteine + Ammonium in the cytosol. Cystathionine g lyase (EC 4.4.1.1), encoded by WP_034840837.1.
- L-Cysteine + O-Succinyl-L-homoserine -> L-Cystathionine + H+ + Succinate in the cytosol. O-succinylhomoserine lyase (L-cysteine) (EC 2.5.1.48), encoded by WP_034838797.1.
- L-Cystathionine + H2O -> L-Homocysteine + Ammonium + Pyruvate in the cytosol. Cystathionine b-lyase (EC 4.4.1.8), encoded by WP_034838797.1.
- 5-Methyltetrahydrofolate + L-Homocysteine -> H+ + L-Methionine + 5,6,7,8-Tetrahydrofolate in the cytosol. Methionine synthase (EC 2.1.1.13), encoded by WP_034840119.1 or WP_034843487.1.
- ATP + H2O + L-Methionine -> S-Adenosyl-L-methionine + Phosphate + Diphosphate in the cytosol. Methionine adenosyltransferase (EC 2.5.1.6), encoded by WP_084228605.1.
- S-Adenosyl-L-homocysteine + H2O -> Adenine + S-Ribosyl-L-homocysteine in the cytosol. S-adenosylhomocysteine nucleosidase (EC 3.2.2.9), encoded by WP_034839668.1.
- S-Ribosyl-L-homocysteine -> 4,5-dihydroxy-2,3-pentanedione + L-Homocysteine in the cytosol. S-ribosylhomocysteine cleavage enzyme (EC 4.4.1.21), encoded by WP_034839644.1.
- 4,5-dihydroxy-2,3-pentanedione -> H2O + 4-hydroxy-5-methyl-3(2H)-furanone in the cytosol. 4,5-dihydroxy-2,3-pentanedione cyclization (spontaneous), spontaneous (no gene).
- Acetyl-CoA + L-Homoserine <-> CoA + O Acetyl L homoserine in the cytosol. Homoserine O trans acetylase (EC 2.3.1.31), encoded by WP_034840825.1 or WP_045085100.1.
- Hydrogen sulfide + O Acetyl L homoserine -> Acetate + H+ + L-Homocysteine in the cytosol. O acetylhomoserine  thiol  lyase (EC 2.5.1.49), encoded by WP_034838797.1 or WP_034840825.1 or WP_045085414.1.
- L-Homoserine + Succinyl-CoA -> CoA + O-Succinyl-L-homoserine in the cytosol. Homoserine O-succinyltransferase (EC 2.3.1.46), encoded by WP_045085100.1.
- Hydrogen sulfide + O-Succinyl-L-homoserine -> H+ + L-Homocysteine + Succinate in the cytosol. O-succinylhomoserine lyase (H2S) (EC 2.5.1.48), encoded by WP_034840825.1.

Genes: WP_034839668.1, WP_034838797.1, WP_034840825.1, WP_045085414.1, WP_034840837.1, WP_045085410.1, WP_045085100.1, WP_084228605.1, WP_034840119.1, WP_034843487.1, WP_034839644.1